Carotenoid biosynthesis in Oryza sativa subsp. japonica
Subsystem of Path2Models BMID000000142467, a genome-scale metabolic model of Oryza sativa subsp. japonica. It holds 37 reactions and 20 genes.
The model assigns no subsystems; reactions are grouped by the KEGG pathway of their KEGG reaction, so a group may be only a fragment of its pathway. Arrows are two-way because the pipeline did not curate directions.

1. alpha-cryptoxanthin,NADH:oxygen 3-oxidoreductase, EC 1.14.13.129
   H2O + lutein + NAD(+) <=> H(+) + NADH(2-) + alpha-cryptoxanthin + dioxygen  (intracellular)
   Genes: Os03t0125100_01 or Os04t0578400_01 or Os10t0533500_00

2. zeaxanthin,NADH:oxygen oxidoreductase, EC 1.14.13.90
   H2O + all-trans-violaxanthin + NAD(+) <=> H(+) + NADH(2-) + dioxygen + antheraxanthin  (intracellular)
   Genes: Os04t0448900_00

3. zeaxanthin,NAD(P)H:oxygen oxidoreductase, EC 1.14.13.90
   H2O + NADP(+) + all-trans-violaxanthin <=> H(+) + dioxygen + antheraxanthin + NADPH  (intracellular)
   Genes: Os04t0448900_00

4. zeaxanthin,NADH:oxygen oxidoreductase, EC 1.14.13.90
   H2O + antheraxanthin + NAD(+) <=> H(+) + NADH(2-) + dioxygen + zeaxanthin  (intracellular)
   Genes: Os04t0448900_00

5. zeaxanthin,NADPH:oxygen oxidoreductase, EC 1.14.13.90
   H2O + NADP(+) + antheraxanthin <=> H(+) + dioxygen + zeaxanthin + NADPH  (intracellular)
   Genes: Os04t0448900_00

6. beta-cryptoxanthin,NADH:oxygen 3'-oxidoreductase, EC 1.14.13.129
   H2O + zeaxanthin + NAD(+) <=> H(+) + NADH(2-) + beta-cryptoxanthin + dioxygen  (intracellular)
   Genes: Os03t0125100_01 or Os04t0578400_01 or Os10t0533500_00

7. beta-carotene,NADH:oxygen 3-oxidoreductase, EC 1.14.13.129
   beta-cryptoxanthin + H2O + NAD(+) <=> H(+) + NADH(2-) + dioxygen + all-trans-beta-carotene  (intracellular)
   Genes: Os03t0125100_01 or Os04t0578400_01 or Os10t0533500_00

8. carotenoid beta-end group lyase (decyclizing), EC 5.5.1.19
   all-trans-beta-carotene <=> gamma-carotene  (intracellular)
   Genes: Os02t0190600_00

9. carotenoid beta-end group lyase (decyclizing), EC 5.5.1.19
   lycopene <=> gamma-carotene  (intracellular)
   Genes: Os02t0190600_00

10. echinenone,NADH:oxygen 3'-oxidoreductase, EC 1.14.13.129
   H2O + 3'-hydroxyechinenone + NAD(+) <=> H(+) + NADH(2-) + echinenone + dioxygen  (intracellular)
   Genes: Os03t0125100_01 or Os04t0578400_01 or Os10t0533500_00

11. echinenone,NADH:oxygen 3-oxidoreductase, EC 1.14.13.129
   H2O + 3-hydroxyechinenone + NAD(+) <=> H(+) + NADH(2-) + echinenone + dioxygen  (intracellular)
   Genes: Os03t0125100_01 or Os04t0578400_01 or Os10t0533500_00

12. canthaxanthin,NADH:oxygen 3-oxidoreductase, EC 1.14.13.129
   H2O + adonirubin + NAD(+) <=> H(+) + NADH(2-) + canthaxanthin + dioxygen  (intracellular)
   Genes: Os03t0125100_01 or Os04t0578400_01 or Os10t0533500_00

13. phoenicoxanthin,NADH:oxygen 3'-oxidoreductase, EC 1.14.13.129
   H2O + astaxanthin + NAD(+) <=> H(+) + NADH(2-) + adonirubin + dioxygen  (intracellular)
   Genes: Os03t0125100_01 or Os04t0578400_01 or Os10t0533500_00

14. 3'-hydroxyechinenone,NADH:oxygen 3-oxidoreductase, EC 1.14.13.129
   H2O + adonixanthin + NAD(+) <=> H(+) + NADH(2-) + 3'-hydroxyechinenone + dioxygen  (intracellular)
   Genes: Os03t0125100_01 or Os04t0578400_01 or Os10t0533500_00

15. 3-hydroxyechinenone,NADH:oxygen 3'-oxidoreductase, EC 1.14.13.129
   H2O + adonixanthin + NAD(+) <=> H(+) + NADH(2-) + dioxygen + 3-hydroxyechinenone  (intracellular)
   Genes: Os03t0125100_01 or Os04t0578400_01 or Os10t0533500_00

16. alpha-carotene,NADH:oxygen 3-oxidoreductase, EC 1.14.13.129
   H2O + NAD(+) + zeinoxanthin <=> H(+) + NADH(2-) + alpha-carotene + dioxygen  (intracellular)
   Genes: Os03t0125100_01 or Os04t0578400_01 or Os10t0533500_00

17. carotenoid beta-end group lyase (decyclizing), EC 5.5.1.-, 5.5.1.19
   delta-carotene <=> alpha-carotene  (intracellular)
   Genes: Os02t0190600_00

18. abscisate,NADPH:oxygen oxidoreductase (8'-hydroxylating), EC 1.14.13.93
   H2O + (+)-8'-hydroxyabscisate + NADP(+) <=> H(+) + (+)-abscisate + dioxygen + NADPH  (intracellular)
   Genes: Os02t0703600_01 or Os08t0472800_01 or Os09t0457100_01

19. 9'-cis-Neoxanthin:9-cis-epoxycarotenoid dioxygenase, EC 1.13.11.51
   2-cis,4-trans-xanthoxin + (3S,5R,6R)-3,5-dihydroxy-6,7-didehydro-5,6-dihydro-12'-apo-beta-caroten-12'-al <=> 9'-cis-neoxanthin + dioxygen  (intracellular)
   Genes: Os02t0704000_01 or Os03t0645900_00 or Os07t0154100_01 or Os12t0435200_01

20. 9-cis-Violaxanthin:9-cis-epoxycarotenoid dioxygenase, EC 1.13.11.51
   2-cis,4-trans-xanthoxin + (3S,5R,6S)-5,6-epoxy-3-hydroxy-5,6-dihydro-12'-apo-beta-caroten-12'-al <=> 9-cis-violaxanthin + dioxygen  (intracellular)
   Genes: Os02t0704000_01 or Os03t0645900_00 or Os07t0154100_01 or Os12t0435200_01

21. Neurosporene, hydrogen-donor:oxygen oxidoreductase, EC 1.3.5.6, 1.3.99.26, 1.3.99.30, 1.3.99.31
   2 H2O + lycopene + an oxidized electron acceptor <=> AH2 + dioxygen + neurosporene  (intracellular)
   Genes: Os07t0204900_01

22. zeta-Carotene, hydrogen-donor:oxygen oxidoreductase, EC 1.3.5.6, 1.3.99.26, 1.3.99.28, 1.3.99.30, 1.3.99.31
   2 H2O + an oxidized electron acceptor + neurosporene <=> all-trans-zeta-carotene + AH2 + dioxygen  (intracellular)
   Genes: Os07t0204900_01

23. 15-cis-phytoene:acceptor oxidoreductase, EC 1.3.5.5, 1.3.99.-, 1.3.99.28, 1.3.99.29, 1.3.99.30, 1.3.99.31
   all-trans-zeta-carotene + AH2 <=> all-trans-phytofluene + an oxidized electron acceptor  (intracellular)
   Genes: Os03t0184000_00

24. 15-cis-phytoene:plastoquinone oxidoreductase, EC 1.3.5.5
   all-trans-phytofluene + AH2 <=> all-trans-phytoene + an oxidized electron acceptor  (intracellular)
   Genes: Os03t0184000_00

25. prephytoene diphosphate:geranylgeranyl-diphosphate geranylgeranyltransferase, EC 2.5.1.32, 2.5.1.99
   diphosphate(3-) + all-trans-phytoene <=> (1R,2R,3R)-prephytoene diphosphate  (intracellular)
   Genes: Os06t0729000_01 or Os09t0555500_01 or Os12t0626400_02

26. prephytoene diphosphate:geranylgeranyl-diphosphate geranylgeranyltransferase, EC 2.5.1.32
   diphosphate(3-) + 15-cis-phytoene <=> (1R,2R,3R)-prephytoene diphosphate  (intracellular)
   Genes: Os06t0729000_01 or Os09t0555500_01 or Os12t0626400_02

27. Geranylgeranyl-diphosphate:geranylgeranyl-diphosphate geranylgeranyltransferase, EC 2.5.1.32, 2.5.1.99
   2 Geranylgeranyl diphosphate <=> diphosphate(3-) + (1R,2R,3R)-prephytoene diphosphate  (intracellular)
   Genes: Os06t0729000_01 or Os09t0555500_01 or Os12t0626400_02

28. farnesyl-diphosphate:farnesyl-diphosphate farnesyltransferase, EC 2.5.1.-, 2.5.1.103, 2.5.1.21, 2.5.1.96
   2 Farnesyl diphosphate <=> diphosphate(3-) + presqualene diphosphate  (intracellular)
   Genes: Os03t0805100_01 or Os07t0200700_01

29. carotenoid beta-end group lyase (decyclizing), EC 5.5.1.-, 5.5.1.19
   neurosporene <=> beta-zeacarotene  (intracellular)
   Genes: Os02t0190600_00

30. carotenoid beta-end group lyase (decyclizing), EC 5.5.1.19
   beta-zeacarotene <=> 7,8-Dihydro-beta-carotene  (intracellular)
   Genes: Os02t0190600_00

31. antheraxanthin:ascorbate oxidoreductase, EC 1.10.99.3
   H2O + L-dehydroascorbate + zeaxanthin <=> ascorbate + antheraxanthin  (intracellular)
   Genes: Os04t0448900_00

32. violaxanthin:ascorbate oxidoreductase, EC 1.10.99.3
   H2O + L-dehydroascorbate + antheraxanthin <=> ascorbate + all-trans-violaxanthin  (intracellular)
   Genes: Os04t0448900_00

33. 9,9'-dicis-zeta-carotene:quinone oxidoreductase, EC 1.3.5.6
   a quinone + 9,9'-di-cis-zeta-carotene <=> a quinol + 7,9,9'-tri-cis-neurosporene  (intracellular)
   Genes: Os07t0204900_01

34. 7,9,9'-tricis-neurosporene:quinone oxidoreductase, EC 1.3.5.6
   a quinone + 7,9,9'-tri-cis-neurosporene <=> 7,7',9,9'-tetra-cis-lycopene + a quinol  (intracellular)
   Genes: Os07t0204900_01

35. 7,9,7',9'-tetracis-lycopene cis-trans-isomerase, EC 5.2.1.13
   lycopene <=> 7,7',9,9'-tetra-cis-lycopene  (intracellular)
   Genes: Os11t0572700_00

36. 15-cis-phytoene:plastoquinone oxidoreductase, EC 1.3.5.5
   15-cis-phytoene + Plastoquinone <=> 15,9'-di-cis-phytofluene + Plastoquinol  (intracellular)
   Genes: Os03t0184000_00

37. 15,9'-dicis-phytofluene:plastoquinone oxidoreductase, EC 1.3.5.5
   9,9',15-tri-cis-zeta-carotene + Plastoquinol <=> 15,9'-di-cis-phytofluene + Plastoquinone  (intracellular)
   Genes: Os03t0184000_00